A KEGG organism pathway
Organism: Streptomyces tsukubensis (Prokaryotes > Bacteria > Actinomycetota > Streptomyces)
Derived from the reference map by orthology, which does not show that the pathway is active here.
Only part of this genome's gene assignments is listed here.

[Reactions]
  di-trans,poly-cis-Undecaprenyl diphosphate => di-trans,poly-cis-Undecaprenyl phosphate. di-trans,poly-cis-Undecaprenyl diphosphate + H2O <=> di-trans,poly-cis-Undecaprenyl phosphate + Orthophosphate (R05627, EC 3.6.1.27). Catalysed by undecaprenyl-diphosphatase: B7R87_14705.

The pathway described above: Teichoic acid biosynthesis - Streptomyces tsukubensis
KEGG pathway stsu00552
Class: Metabolism > Glycan biosynthesis and metabolism
